Pseudomonas sp. LPB4.O

Carbohydrate-active enzymes of this genome, by CAZy family (locus or protein name [GenBank protein]).
Taxonomy ID: 3135254
Lineage: cellular organisms; Bacteria; Pseudomonadati; Pseudomonadota; Gammaproteobacteria; Pseudomonadales; Pseudomonadaceae; Pseudomonas; unclassified Pseudomonas
Glycoside Hydrolases (GH) in 33 proteins; GlycosylTransferases (GT) in 45 proteins; Polysaccharide Lyases (PL) in 2 proteins; Carbohydrate Esterases (CE) in 2 proteins; Carbohydrate-Binding Modules (CBM) in 7 proteins

GH3
  MRBLPB4O_001637 (NagZ) [WZJ96877.1]
  MRBLPB4O_004499 (BglX) [WZJ99644.1]
GH5
  MRBLPB4O_001228 [WZJ96494.1]
GH8
  MRBLPB4O_003348 (BcsZ) [WZJ98525.1]
GH13
  MRBLPB4O_003773 [WZJ98939.1]
  MRBLPB4O_003780 [WZJ98946.1]
  MRBLPB4O_003779 (TreS) [WZJ98945.1]
  MRBLPB4O_003019 (TreS) [WZJ98213.1]
GH15
  MRBLPB4O_003766 [WZJ98932.1]
GH17
  MRBLPB4O_001286 [WZJ96547.1]
GH17+GT2
  MRBLPB4O_001130 [WZJ96397.1]
GH23
  MRBLPB4O_001809 [WZJ97034.1]
  MRBLPB4O_002940 [WZJ98137.1]
  MRBLPB4O_001035 (MltF) [WZJ96303.1]
  MRBLPB4O_001623 [WZJ96863.1]
GH23+CBM50+CBM50
  MRBLPB4O_003845 [WZJ99008.1]
GH28
  MRBLPB4O_003691 [WZJ98858.1]
GH50
  MRBLPB4O_004385 [WZJ99531.1]
GH73
  MRBLPB4O_004079 (FlgJ) [WZJ99241.1]
GH77
  MRBLPB4O_003772 (MalQ) [WZJ98938.1]
GH102
  MRBLPB4O_005070 [WZK00201.1]
GH103
  MRBLPB4O_004900 [WZK00034.1]
  MRBLPB4O_004907 (MltB) [WZK00041.1]
GH104
  MRBLPB4O_003596 [WZJ98766.1]
GH148
  MRBLPB4O_002682 [WZJ97885.1]
GH186
  MRBLPB4O_005128 [WZK00258.1]
GHnc
  MRBLPB4O_001466 (MltG) [WZJ96718.1]
  MRBLPB4O_004906 [WZK00040.1]
GT2
  MRBLPB4O_002687 [WZJ97890.1]
  MRBLPB4O_004058 [WZJ99220.1]
  MRBLPB4O_004652 [WZJ99794.1]
  MRBLPB4O_005127 (MdoH) [WZK00257.1]
  MRBLPB4O_003350 (BcsA) [WZJ98527.1]
  MRBLPB4O_002692 [WZJ97895.1]
  MRBLPB4O_002689 [WZJ97892.1]
  MRBLPB4O_003188 [WZJ98371.1]
GT2+GT2
  MRBLPB4O_004057 [WZJ99219.1]
GT4
  MRBLPB4O_001350 [WZJ96611.1]
  MRBLPB4O_001353 [WZJ96614.1]
  MRBLPB4O_001351 [WZJ96612.1]
  MRBLPB4O_000340 [WZJ95634.1]
  MRBLPB4O_004536 [WZJ99679.1]
  MRBLPB4O_005037 [WZK00168.1]
  MRBLPB4O_000813 [WZJ96082.1]
  MRBLPB4O_002691 [WZJ97894.1]
  MRBLPB4O_001338 [WZJ96599.1]
  MRBLPB4O_001337 [WZJ96598.1]
  MRBLPB4O_001616 [WZJ96856.1]
  MRBLPB4O_000543 [WZJ95825.1]
  MRBLPB4O_005042 [WZK00173.1]
GT5
  MRBLPB4O_003770 (GlgA) [WZJ98936.1]
GT9
  MRBLPB4O_000339 (WaaC) [WZJ95633.1]
  MRBLPB4O_000338 (WaaF) [WZJ95632.1]
GT19
  MRBLPB4O_001153 (LpxB) [WZJ96420.1]
GT26
  MRBLPB4O_002693 [WZJ97896.1]
GT28
  MRBLPB4O_004603 (MurG) [WZJ99746.1]
GT30
  MRBLPB4O_005027 (WaaA) [WZK00158.1]
GT35
  MRBLPB4O_005143 [WZK00273.1]
GT51
  MRBLPB4O_000580 (PbpC) [WZJ95862.1]
  MRBLPB4O_004788 (MrcB) [WZJ99925.1]
  MRBLPB4O_005184 [WZK00314.1]
  MRBLPB4O_005207 (MtgA) [WZK00337.1]
GT73
  MRBLPB4O_002588 [WZJ97800.1]
GT84+GH189+GH94
  MRBLPB4O_003281 [WZJ98461.1]
GT104
  MRBLPB4O_001399 (EarP) [WZJ96659.1]
GT119
  MRBLPB4O_004908 (RodA) [WZK00042.1]
  MRBLPB4O_004604 (FtsW) [WZJ99747.1]
GT121
  MRBLPB4O_005035 [WZK00166.1]
GTnc
  MRBLPB4O_001335 [WZJ96596.1]
  MRBLPB4O_004022 [WZJ99184.1]
  MRBLPB4O_002584 (NrfB) [WZJ97796.1]
  MRBLPB4O_005039 [WZK00170.1]
PL5
  MRBLPB4O_004658 [WZJ99800.1]
PL7
  MRBLPB4O_002105 [WZJ97322.1]
CE4
  MRBLPB4O_003979 (PuuE) [WZJ99141.1]
CE11
  MRBLPB4O_004597 [WZJ99740.1]
CBM48+GH13
  MRBLPB4O_003771 (TreZ) [WZJ98937.1]
  MRBLPB4O_003778 (GlgB) [WZJ98944.1]
  MRBLPB4O_003775 (GlgX) [WZJ98941.1]
CBM50
  MRBLPB4O_005000 [WZK00131.1]
  MRBLPB4O_001170 [WZJ96437.1]
  MRBLPB4O_000245 (LysM) [WZJ95541.1]